Organism: Bartonella kosoyi. Proteins placed by automatic annotation (unreviewed entries).

Sub-pathway: menaquinol from 1,4-dihydroxy-2-naphthoate
Step 2 of 2: demethylmenaquinone methyltransferase (EC 2.1.1.163); 2-methoxy-6-polyprenyl-1,4-benzoquinol methylase (EC 2.1.1.201). Genes: ubiE (D1093_01535, A0A5B9CUL0)
  a 2-demethylmenaquinol + S-adenosyl-L-methionine = a menaquinol + S-adenosyl-L-homocysteine + H(+) [RHEA:42640]
  a 2-methoxy-6-(all-trans-polyprenyl)benzene-1,4-diol + S-adenosyl-L-methionine = a 5-methoxy-2-methyl-3-(all-trans-polyprenyl)benzene-1,4-diol + S-adenosyl-L-homocysteine + H(+) [RHEA:28286]

Pathway: menaquinone biosynthesis (quinol/quinone metabolism) in Bartonella kosoyi.
